LOC105167902 targets
Sesamum indicum, PlantRegMap

Method: promoter motif matches that lie in conserved elements or pass the FunTFBS conservation filter

Targets with a functional binding site (FunTFBS) (1):
LOC105159703

Targets with a motif in a conserved element (12):
atpF LOC105162733 LOC105169558 LOC105170427 LOC105174213 LOC105174489 LOC105175309 rpl2 rpl23 TRNAN-GUU TRNAV-CAC ycf2
